Vancomycin resistance - Hydrocarboniclastica marina
KEGG pathway hmi01502
Organism: Hydrocarboniclastica marina (Prokaryotes > Bacteria > other Gammaproteobacteria > Hydrocarboniclastica)
Genes are placed on KEGG's reference pathway by orthology. The organism may not use every step.
Class: Human Diseases > Drug resistance: antimicrobial

Genes
soil367_03905: D-alanine--D-alanine ligase [K01921; EC 6.3.2.4]
alr (soil367_04210): alanine racemase [K01775; EC 5.1.1.1]
soil367_03875: UDP-N-acetylmuramoyl-tripeptide--D-alanyl-D-alanine ligase [K01929; EC 6.3.2.10]
soil367_10280: aminoacyl-tRNA hydrolase [K01929; EC 6.3.2.10]
soil367_03880: phospho-N-acetylmuramoyl-pentapeptide-transferase [K01000; EC 2.7.8.13]
murG (soil367_03895): undecaprenyldiphospho-muramoylpentapeptide beta-N-acetylglucosaminyltransferase [K02563; EC 2.4.1.227]
